Pentose phosphate pathway in Hydrococcus rivularis NIES-593

Class: Carbohydrate degradation. Proteins placed by automatic annotation (unreviewed entries).

Sub-pathway: D-ribose 5-phosphate from D-ribulose 5-phosphate (non-oxidative stage)
Step 1 of 1: ribose-5-phosphate isomerase (EC 5.3.1.6). Genes: rpiA (NIES593_10885, A0A1U7HHF7)
  aldehydo-D-ribose 5-phosphate = D-ribulose 5-phosphate [RHEA:14657]

Sub-pathway: D-glyceraldehyde 3-phosphate and beta-D-fructose 6-phosphate from D-ribose 5-phosphate and D-xylulose 5-phosphate (non-oxidative stage)
Step 2 of 3: transaldolase (EC 2.2.1.2). Genes: tal (NIES593_19340, A0A1U7H9Q5), tal (NIES593_17570, A0A1U7HBA5)
  D-sedoheptulose 7-phosphate + D-glyceraldehyde 3-phosphate = D-erythrose 4-phosphate + beta-D-fructose 6-phosphate [RHEA:17053]

Sub-pathway: D-ribulose 5-phosphate from D-glucose 6-phosphate (oxidative stage)
Step 1 of 3: glucose-6-phosphate dehydrogenase (NADP(+)) (EC 1.1.1.49); glucose-6-phosphate dehydrogenase [NAD(P)(+)] (EC 1.1.1.363). Genes: zwf (NIES593_19330, A0A1U7H9K7)
  D-glucose 6-phosphate + NADP(+) = 6-phospho-D-glucono-1,5-lactone + NADPH + H(+) [RHEA:15841]
Step 2 of 3: 6-phosphogluconolactonase (EC 3.1.1.31). Genes: pgl (NIES593_10800, A0A1U7HHE8)
  6-phospho-D-glucono-1,5-lactone + H2O = 6-phospho-D-gluconate + H(+) [RHEA:12556]
Step 3 of 3: phosphogluconate dehydrogenase (NADP(+)-dependent, decarboxylating) (EC 1.1.1.44). Genes: NIES593_19960 (A0A1U7H9D0)
  6-phospho-D-gluconate + NADP(+) = D-ribulose 5-phosphate + CO2 + NADPH [RHEA:10116]
